# Aminoacyl-tRNA biosynthesis - Corynebacterium epidermidicanis
KEGG pathway cei00970
Organism: Corynebacterium epidermidicanis (Prokaryotes > Bacteria > Actinomycetota > Corynebacterium)
Derived from the reference map by orthology, which does not show that the pathway is active here.
Class: Genetic Information Processing > Translation

## Reactions
L-Tyrosine => L-Tyrosyl-tRNA(Tyr). ATP + L-Tyrosine + tRNA(Tyr) <=> AMP + Diphosphate + L-Tyrosyl-tRNA(Tyr) (R02918, EC 6.1.1.1). Catalysed by tyrosyl-tRNA synthetase: tyrS (CEPID_05900).
L-Alanine => L-Alanyl-tRNA. ATP + L-Alanine + tRNA(Ala) <=> AMP + Diphosphate + L-Alanyl-tRNA (R03038, EC 6.1.1.7). Catalysed by alanyl-tRNA synthetase: alaS (CEPID_06980).
L-Arginine => L-Arginyl-tRNA(Arg). ATP + L-Arginine + tRNA(Arg) <=> AMP + Diphosphate + L-Arginyl-tRNA(Arg) (R03646, EC 6.1.1.19). Catalysed by arginyl-tRNA synthetase: argS (CEPID_04985).
L-Asparaginyl-tRNA(Asn) => L-Aspartyl-tRNA(Asn). L-Asparaginyl-tRNA(Asn) + L-Glutamate + Orthophosphate + ADP <=> L-Aspartyl-tRNA(Asn) + L-Glutamine + ATP + H2O (R04212, EC 6.3.5.6). Catalysed by aspartyl-tRNA(Asn)/glutamyl-tRNA(Gln) amidotransferase subunit A: gatA (CEPID_05315); aspartyl-tRNA(Asn)/glutamyl-tRNA(Gln) amidotransferase subunit B: gatB (CEPID_05355); aspartyl-tRNA(Asn)/glutamyl-tRNA(Gln) amidotransferase subunit C: CEPID_05310.
L-Cysteine => L-Cysteinyl-tRNA(Cys). ATP + L-Cysteine + tRNA(Cys) <=> AMP + Diphosphate + L-Cysteinyl-tRNA(Cys) (R03650, EC 6.1.1.16). Catalysed by cysteinyl-tRNA synthetase: cysS (CEPID_10660).
Glutaminyl-tRNA => L-Glutamyl-tRNA(Gln). Glutaminyl-tRNA + L-Glutamate + Orthophosphate + ADP <=> L-Glutamyl-tRNA(Gln) + L-Glutamine + ATP + H2O (R03905, EC 6.3.5.7). Catalysed by aspartyl-tRNA(Asn)/glutamyl-tRNA(Gln) amidotransferase subunit A: gatA; aspartyl-tRNA(Asn)/glutamyl-tRNA(Gln) amidotransferase subunit B: gatB; aspartyl-tRNA(Asn)/glutamyl-tRNA(Gln) amidotransferase subunit C: CEPID_05310.
Glycine => Glycyl-tRNA(Gly). ATP + Glycine + tRNA(Gly) <=> AMP + Diphosphate + Glycyl-tRNA(Gly) (R03654, EC 6.1.1.14). Catalysed by glycyl-tRNA synthetase: glyQS (CEPID_08895).
L-Histidine => L-Histidyl-tRNA(His). ATP + L-Histidine + tRNA(His) <=> AMP + Diphosphate + L-Histidyl-tRNA(His) (R03655, EC 6.1.1.21). Catalysed by histidyl-tRNA synthetase: hisS (CEPID_07035).
L-Isoleucine => L-Isoleucyl-tRNA(Ile). ATP + L-Isoleucine + tRNA(Ile) <=> AMP + Diphosphate + L-Isoleucyl-tRNA(Ile) (R03656, EC 6.1.1.5). Catalysed by isoleucyl-tRNA synthetase: ileS (CEPID_08300).
L-Leucine => L-Leucyl-tRNA. ATP + L-Leucine + tRNA(Leu) <=> AMP + Diphosphate + L-Leucyl-tRNA (R03657, EC 6.1.1.4). Catalysed by leucyl-tRNA synthetase: leuS (CEPID_12440).
L-Lysine => L-Lysyl-tRNA. ATP + L-Lysine + tRNA(Lys) <=> AMP + Diphosphate + L-Lysyl-tRNA (R03658, EC 6.1.1.6). Catalysed by lysyl-tRNA synthetase, class II: lysS (CEPID_10760).
L-Methionine => L-Methionyl-tRNA. ATP + L-Methionine + tRNA(Met) <=> AMP + Diphosphate + L-Methionyl-tRNA (R03659, EC 6.1.1.10). Catalysed by methionyl-tRNA synthetase: metG (CEPID_04090).
L-Methionyl-tRNA + 10-Formyltetrahydrofolate <=> Tetrahydrofolate + N-Formylmethionyl-tRNA (R03940, EC 2.1.2.9). Catalysed by methionyl-tRNA formyltransferase: fmt (CEPID_06830).
L-Phenylalanine => L-Phenylalanyl-tRNA(Phe). ATP + L-Phenylalanine + tRNA(Phe) <=> AMP + Diphosphate + L-Phenylalanyl-tRNA(Phe) (R03660, EC 6.1.1.20). Catalysed by phenylalanyl-tRNA synthetase alpha chain: pheS (CEPID_05810); phenylalanyl-tRNA synthetase beta chain: pheT (CEPID_05815).
L-Proline => L-Prolyl-tRNA(Pro). ATP + L-Proline + tRNA(Pro) <=> AMP + Diphosphate + L-Prolyl-tRNA(Pro) (R03661, EC 6.1.1.15). Catalysed by prolyl-tRNA synthetase: proS (CEPID_07650).
L-Serine => L-Seryl-tRNA(Ser). ATP + L-Serine + tRNA(Ser) <=> AMP + Diphosphate + L-Seryl-tRNA(Ser) (R03662, EC 6.1.1.11). Catalysed by seryl-tRNA synthetase: serS (CEPID_11715).
L-Threonine => L-Threonyl-tRNA(Thr). ATP + L-Threonine + tRNA(Thr) <=> AMP + Diphosphate + L-Threonyl-tRNA(Thr) (R03663, EC 6.1.1.3). Catalysed by threonyl-tRNA synthetase: thrS (CEPID_07160).
L-Tryptophan => L-Tryptophanyl-tRNA(Trp). ATP + L-Tryptophan + tRNA(Trp) <=> AMP + Diphosphate + L-Tryptophanyl-tRNA(Trp) (R03664, EC 6.1.1.2). Catalysed by tryptophanyl-tRNA synthetase: trpS (CEPID_02770).
L-Valine => L-Valyl-tRNA(Val). ATP + L-Valine + tRNA(Val) <=> AMP + Diphosphate + L-Valyl-tRNA(Val) (R03665, EC 6.1.1.9). Catalysed by valyl-tRNA synthetase: valS (CEPID_09720).
L-Aspartate => L-Aspartyl-tRNA(Asp). tRNA(Asp) + L-Aspartate + ATP <=> L-Aspartyl-tRNA(Asp) + Diphosphate + AMP (R05577, EC 6.1.1.12). Catalysed by aspartyl-tRNA synthetase: aspS (CEPID_06995).
L-Glutamate => L-Glutamyl-tRNA(Glu). tRNA(Glu) + L-Glutamate + ATP <=> L-Glutamyl-tRNA(Glu) + Diphosphate + AMP (R05578, EC 6.1.1.17). Catalysed by glutamyl-tRNA synthetase: gluQ (CEPID_00835), gltX (CEPID_05480).
L-Serine => L-Seryl-tRNA(Sec). ATP + L-Serine + tRNA(Sec) <=> AMP + Diphosphate + L-Seryl-tRNA(Sec) (R08218, EC 6.1.1.11). Catalysed by seryl-tRNA synthetase: serS.

## Other genes on the map
CEPID_t03600: tRNA-Ala [K14218]
CEPID_t11935: tRNA-Ala [K14218]
CEPID_t00085: tRNA-Ala [K14218]
CEPID_t10215: tRNA-Ala [K14218]
CEPID_t03765: tRNA-Arg [K14219]
CEPID_t01070: tRNA-Arg [K14219]
CEPID_t01075: tRNA-Arg [K14219]
CEPID_t04960: tRNA-Arg [K14219]
CEPID_t09860: tRNA-Arg [K14219]
CEPID_t08840: tRNA-Asn [K14220]
CEPID_t10305: tRNA-Asp [K14221]
CEPID_t10310: tRNA-Asp [K14221]
CEPID_t07190: tRNA-Cys [K14222]
CEPID_t04255: tRNA-Gln [K14223]
CEPID_t05490: tRNA-Gln [K14223]
CEPID_t05495: tRNA-Glu [K14224]
CEPID_t05520: tRNA-Glu [K14224]
CEPID_t10315: tRNA-Glu [K14224]
CEPID_t11390: tRNA-Gly [K14225]
CEPID_t07185: tRNA-Gly [K14225]
CEPID_t07200: tRNA-Gly [K14225]
CEPID_t07210: tRNA-Gly [K14225]
CEPID_t09775: tRNA-Gly [K14225]
CEPID_t09905: tRNA-His [K14226]
CEPID_t00080: tRNA-Ile [K14227]
CEPID_t06530: tRNA-Leu [K14228]
CEPID_t00230: tRNA-Leu [K14228]
CEPID_t05705: tRNA-Leu [K14228]
CEPID_t04355: tRNA-Leu [K14228]
CEPID_t09985: tRNA-Leu [K14228]
CEPID_t10330: tRNA-Lys [K14229]
CEPID_t09920: tRNA-Lys [K14229]
CEPID_t03460: tRNA-Met [K14230]
CEPID_t01805: tRNA-Met [K14230]
CEPID_t08845: tRNA-Met [K14230]
CEPID_t10300: tRNA-Phe [K14231]
CEPID_t01335: tRNA-Pro [K14232]
CEPID_t09770: tRNA-Pro [K14232]
CEPID_t06100: tRNA-Pro [K14232]
CEPID_t01065: tRNA-Ser [K14233]
CEPID_t01055: tRNA-Ser [K14233]
CEPID_t01125: tRNA-Ser [K14233]
CEPID_t01165: tRNA-Ser [K14233]
CEPID_t01800: tRNA-Thr [K14234]
CEPID_t01495: tRNA-Thr [K14234]
CEPID_t10580: tRNA-Thr [K14234]
CEPID_t01810: tRNA-Trp [K14235]
CEPID_t01795: tRNA-Tyr [K14236]
CEPID_t07195: tRNA-Val [K14237]
CEPID_t07205: tRNA-Val [K14237]
CEPID_t07180: tRNA-Val [K14237]
CEPID_t08800: tRNA-Val [K14237]
